# Predicted complex AXL-MST1R-PCDHB7-TMTC2
Organism: Homo sapiens
Complex Portal accession: CPX-13051

Components:
1. AXL (Tyrosine-protein kinase receptor UFO, UniProt P30530)
2. MST1R (Macrophage-stimulating protein receptor, UniProt Q04912)
3. TMTC2 (Protein O-mannosyl-transferase TMTC2, UniProt Q8N394)
4. PCDHB7 (Protocadherin beta-7, UniProt Q9Y5E2)

hu.MAP: huMAP3_07669.1
Evidence: machine learning method evidence used in automatic assertion (ECO:0008004)